Chorismate biosynthesis in Fulvimarina pelagi HTCC2506

Class: Metabolic intermediate biosynthesis. Proteins placed by automatic annotation (unreviewed entries).

Sub-pathway: chorismate from D-erythrose 4-phosphate and phosphoenolpyruvate
Step 2 of 7: 3-dehydroquinate synthase (EC 4.2.3.4). Genes: aroB (FP2506_10451, Q0G506)
  7-phospho-2-dehydro-3-deoxy-D-arabino-heptonate = 3-dehydroquinate + phosphate [RHEA:21968]
Step 3 of 7: 3-dehydroquinate dehydratase (EC 4.2.1.10). Genes: aroQ (FP2506_08541, Q0G638)
  3-dehydroquinate = 3-dehydroshikimate + H2O [RHEA:21096]
Step 4 of 7: shikimate dehydrogenase (NADP(+)) (EC 1.1.1.25). Genes: aroE (FP2506_17734, Q0FY01)
  shikimate + NADP(+) = 3-dehydroshikimate + NADPH + H(+) [RHEA:17737]
Step 5 of 7: shikimate kinase (EC 2.7.1.71). Genes: aroK (FP2506_10446, Q0G507)
  shikimate + ATP = 3-phosphoshikimate + ADP + H(+) [RHEA:13121]
Step 6 of 7: 3-phosphoshikimate 1-carboxyvinyltransferase (EC 2.5.1.19). Genes: aroA (FP2506_05616, Q0G7S3)
  3-phosphoshikimate + phosphoenolpyruvate = 5-O-(1-carboxyvinyl)-3-phosphoshikimate + phosphate [RHEA:21256]
Step 7 of 7: chorismate synthase (EC 4.2.3.5). Genes: aroC (FP2506_13249, Q0FXN3)
  5-O-(1-carboxyvinyl)-3-phosphoshikimate = chorismate + phosphate [RHEA:21020]
